Pathway: Fatty acid degradation - Anas acuta (northern pintail)
KEGG pathway aacu00071
Organism: Anas acuta (northern pintail) (Eukaryotes > Animals > Birds > Anseriformes)
The steps and any description are KEGG's general ones. This genome's genes are matched to them by orthology.
Only part of this genome's gene assignments is listed here.
Class: Metabolism > Lipid metabolism

beta-Oxidation (module M00087, complete in this genome):
1. Palmitoyl-CoA => trans-Hexadec-2-enoyl-CoA. Palmitoyl-CoA + FAD <=> trans-Hexadec-2-enoyl-CoA + FADH2 (R01279, EC 1.3.3.6, 1.3.8.7, 1.3.8.8). Catalysed by acyl-CoA oxidase: ACOX1 (137841970), ACOX3 (137855561); acyl-CoA dehydrogenase: ACADM (137847262); long-chain-acyl-CoA dehydrogenase: ACADL (137858517).
2. trans-Hexadec-2-enoyl-CoA <=> (S)-3-Hydroxyhexadecanoyl-CoA. (S)-3-Hydroxyhexadecanoyl-CoA <=> trans-Hexadec-2-enoyl-CoA + H2O (R04738, EC 4.2.1.17). Catalysed by enoyl-CoA hydratase: ECHS1 (137859136); enoyl-CoA hydratase / 3-hydroxyacyl-CoA dehydrogenase / 3,2-trans-enoyl-CoA isomerase: EHHADH (137861275); enoyl-CoA hydratase / long-chain 3-hydroxyacyl-CoA dehydrogenase: HADHA (137855024).
3. (S)-3-Hydroxyhexadecanoyl-CoA <=> 3-Oxopalmitoyl-CoA. (S)-3-Hydroxyhexadecanoyl-CoA + NAD+ <=> 3-Oxopalmitoyl-CoA + NADH + H+ (R04737, EC 1.1.1.211, 1.1.1.35). Catalysed by 3-hydroxyacyl-CoA dehydrogenase: HADH (137856489); enoyl-CoA hydratase / 3-hydroxyacyl-CoA dehydrogenase / 3,2-trans-enoyl-CoA isomerase: EHHADH; enoyl-CoA hydratase / long-chain 3-hydroxyacyl-CoA dehydrogenase: HADHA.
4. 3-Oxopalmitoyl-CoA <=> Tetradecanoyl-CoA + Acetyl-CoA. Tetradecanoyl-CoA + Acetyl-CoA <=> CoA + 3-Oxopalmitoyl-CoA (R03991, EC 2.3.1.16). Catalysed by acetyl-CoA acyltransferase 2: ACAA2 (137846713); acetyl-CoA acyltransferase: HADHB (137855026); acetyl-CoA acyltransferase 1: ACAA1 (137852061).
5. Tetradecanoyl-CoA => trans-Tetradec-2-enoyl-CoA. Tetradecanoyl-CoA + FAD <=> trans-Tetradec-2-enoyl-CoA + FADH2 (R03990, EC 1.3.3.6, 1.3.8.7, 1.3.8.8). Catalysed by acyl-CoA oxidase: ACOX1, ACOX3; acyl-CoA dehydrogenase: ACADM; long-chain-acyl-CoA dehydrogenase: ACADL.
6. trans-Tetradec-2-enoyl-CoA <=> (S)-3-Hydroxytetradecanoyl-CoA. (S)-3-Hydroxytetradecanoyl-CoA <=> trans-Tetradec-2-enoyl-CoA + H2O (R04740, EC 4.2.1.17). Catalysed by enoyl-CoA hydratase: ECHS1; enoyl-CoA hydratase / 3-hydroxyacyl-CoA dehydrogenase / 3,2-trans-enoyl-CoA isomerase: EHHADH; enoyl-CoA hydratase / long-chain 3-hydroxyacyl-CoA dehydrogenase: HADHA.
7. (S)-3-Hydroxytetradecanoyl-CoA <=> 3-Oxotetradecanoyl-CoA. (S)-3-Hydroxytetradecanoyl-CoA + NAD+ <=> 3-Oxotetradecanoyl-CoA + NADH (R04739, EC 1.1.1.211, 1.1.1.35). Catalysed by 3-hydroxyacyl-CoA dehydrogenase: HADH; enoyl-CoA hydratase / 3-hydroxyacyl-CoA dehydrogenase / 3,2-trans-enoyl-CoA isomerase: EHHADH; enoyl-CoA hydratase / long-chain 3-hydroxyacyl-CoA dehydrogenase: HADHA.
8. 3-Oxotetradecanoyl-CoA <=> Lauroyl-CoA + Acetyl-CoA. Lauroyl-CoA + Acetyl-CoA <=> CoA + 3-Oxotetradecanoyl-CoA (R03858, EC 2.3.1.16). Catalysed by acetyl-CoA acyltransferase 2: ACAA2; acetyl-CoA acyltransferase: HADHB; acetyl-CoA acyltransferase 1: ACAA1.
9. Lauroyl-CoA => 2-trans-Dodecenoyl-CoA. Lauroyl-CoA + FAD <=> 2-trans-Dodecenoyl-CoA + FADH2 (R03857, EC 1.3.3.6, 1.3.8.7, 1.3.8.8). Catalysed by acyl-CoA oxidase: ACOX1, ACOX3; acyl-CoA dehydrogenase: ACADM; long-chain-acyl-CoA dehydrogenase: ACADL.
10. 2-trans-Dodecenoyl-CoA <=> (S)-3-Hydroxydodecanoyl-CoA. (S)-3-Hydroxydodecanoyl-CoA <=> 2-trans-Dodecenoyl-CoA + H2O (R04170, EC 4.2.1.17). Catalysed by enoyl-CoA hydratase: ECHS1; enoyl-CoA hydratase / 3-hydroxyacyl-CoA dehydrogenase / 3,2-trans-enoyl-CoA isomerase: EHHADH; enoyl-CoA hydratase / long-chain 3-hydroxyacyl-CoA dehydrogenase: HADHA.
11. (S)-3-Hydroxydodecanoyl-CoA <=> 3-Oxododecanoyl-CoA. (S)-3-Hydroxydodecanoyl-CoA + NAD+ <=> 3-Oxododecanoyl-CoA + NADH + H+ (R04741, EC 1.1.1.211, 1.1.1.35). Catalysed by 3-hydroxyacyl-CoA dehydrogenase: HADH; enoyl-CoA hydratase / 3-hydroxyacyl-CoA dehydrogenase / 3,2-trans-enoyl-CoA isomerase: EHHADH; enoyl-CoA hydratase / long-chain 3-hydroxyacyl-CoA dehydrogenase: HADHA.
12. 3-Oxododecanoyl-CoA <=> Decanoyl-CoA + Acetyl-CoA. Decanoyl-CoA + Acetyl-CoA <=> CoA + 3-Oxododecanoyl-CoA (R04742, EC 2.3.1.16). Catalysed by acetyl-CoA acyltransferase 2: ACAA2; acetyl-CoA acyltransferase: HADHB; acetyl-CoA acyltransferase 1: ACAA1.
13. Decanoyl-CoA => trans-Dec-2-enoyl-CoA. Decanoyl-CoA + FAD <=> trans-Dec-2-enoyl-CoA + FADH2 (R04754, EC 1.3.3.6, 1.3.8.7, 1.3.8.8). Catalysed by acyl-CoA oxidase: ACOX1, ACOX3; acyl-CoA dehydrogenase: ACADM; long-chain-acyl-CoA dehydrogenase: ACADL.
14. trans-Dec-2-enoyl-CoA <=> (S)-Hydroxydecanoyl-CoA. (S)-Hydroxydecanoyl-CoA <=> trans-Dec-2-enoyl-CoA + H2O (R04744, EC 4.2.1.17). Catalysed by enoyl-CoA hydratase: ECHS1; enoyl-CoA hydratase / 3-hydroxyacyl-CoA dehydrogenase / 3,2-trans-enoyl-CoA isomerase: EHHADH; enoyl-CoA hydratase / long-chain 3-hydroxyacyl-CoA dehydrogenase: HADHA.
15. (S)-Hydroxydecanoyl-CoA <=> 3-Oxodecanoyl-CoA. (S)-Hydroxydecanoyl-CoA + NAD+ <=> 3-Oxodecanoyl-CoA + NADH + H+ (R04743, EC 1.1.1.211, 1.1.1.35). Catalysed by 3-hydroxyacyl-CoA dehydrogenase: HADH; enoyl-CoA hydratase / 3-hydroxyacyl-CoA dehydrogenase / 3,2-trans-enoyl-CoA isomerase: EHHADH; enoyl-CoA hydratase / long-chain 3-hydroxyacyl-CoA dehydrogenase: HADHA.
16. 3-Oxodecanoyl-CoA <=> Octanoyl-CoA + Acetyl-CoA. Octanoyl-CoA + Acetyl-CoA <=> CoA + 3-Oxodecanoyl-CoA (R03778, EC 2.3.1.16). Catalysed by acetyl-CoA acyltransferase 2: ACAA2; acetyl-CoA acyltransferase: HADHB; acetyl-CoA acyltransferase 1: ACAA1.
17. Octanoyl-CoA => trans-Oct-2-enoyl-CoA. Octanoyl-CoA + FAD <=> trans-Oct-2-enoyl-CoA + FADH2 (R03777, EC 1.3.3.6, 1.3.8.7, 1.3.8.8). Catalysed by acyl-CoA oxidase: ACOX1, ACOX3; acyl-CoA dehydrogenase: ACADM; long-chain-acyl-CoA dehydrogenase: ACADL.
18. trans-Oct-2-enoyl-CoA <=> (S)-3-Hydroxyoctanoyl-CoA. (S)-3-Hydroxyoctanoyl-CoA <=> trans-Oct-2-enoyl-CoA + H2O (R04746, EC 4.2.1.17). Catalysed by enoyl-CoA hydratase: ECHS1; enoyl-CoA hydratase / 3-hydroxyacyl-CoA dehydrogenase / 3,2-trans-enoyl-CoA isomerase: EHHADH; enoyl-CoA hydratase / long-chain 3-hydroxyacyl-CoA dehydrogenase: HADHA.
19. (S)-3-Hydroxyoctanoyl-CoA <=> 3-Oxooctanoyl-CoA. (S)-3-Hydroxyoctanoyl-CoA + NAD+ <=> 3-Oxooctanoyl-CoA + NADH + H+ (R04745, EC 1.1.1.211, 1.1.1.35). Catalysed by 3-hydroxyacyl-CoA dehydrogenase: HADH; enoyl-CoA hydratase / 3-hydroxyacyl-CoA dehydrogenase / 3,2-trans-enoyl-CoA isomerase: EHHADH; enoyl-CoA hydratase / long-chain 3-hydroxyacyl-CoA dehydrogenase: HADHA.
20. 3-Oxooctanoyl-CoA <=> Hexanoyl-CoA + Acetyl-CoA. Hexanoyl-CoA + Acetyl-CoA <=> CoA + 3-Oxooctanoyl-CoA (R04747, EC 2.3.1.16). Catalysed by acetyl-CoA acyltransferase 2: ACAA2; acetyl-CoA acyltransferase: HADHB; acetyl-CoA acyltransferase 1: ACAA1.
21. Hexanoyl-CoA => trans-Hex-2-enoyl-CoA. Hexanoyl-CoA + FAD <=> trans-Hex-2-enoyl-CoA + FADH2 (R04751, EC 1.3.3.6, 1.3.8.1, 1.3.8.5, 1.3.8.7, 1.3.8.8). Catalysed by acyl-CoA oxidase: ACOX1, ACOX3; butyryl-CoA dehydrogenase: ACADS (137841513); acyl-CoA dehydrogenase: ACADM; long-chain-acyl-CoA dehydrogenase: ACADL; short-chain 2-methylacyl-CoA dehydrogenase: ACADSB (137859703).
22. trans-Hex-2-enoyl-CoA <=> (S)-Hydroxyhexanoyl-CoA. (S)-Hydroxyhexanoyl-CoA <=> trans-Hex-2-enoyl-CoA + H2O (R04749, EC 4.2.1.17). Catalysed by enoyl-CoA hydratase: ECHS1; enoyl-CoA hydratase / 3-hydroxyacyl-CoA dehydrogenase / 3,2-trans-enoyl-CoA isomerase: EHHADH; enoyl-CoA hydratase / long-chain 3-hydroxyacyl-CoA dehydrogenase: HADHA.
23. (S)-Hydroxyhexanoyl-CoA <=> 3-Oxohexanoyl-CoA. (S)-Hydroxyhexanoyl-CoA + NAD+ <=> 3-Oxohexanoyl-CoA + NADH + H+ (R04748, EC 1.1.1.211, 1.1.1.35). Catalysed by 3-hydroxyacyl-CoA dehydrogenase: HADH; enoyl-CoA hydratase / 3-hydroxyacyl-CoA dehydrogenase / 3,2-trans-enoyl-CoA isomerase: EHHADH; enoyl-CoA hydratase / long-chain 3-hydroxyacyl-CoA dehydrogenase: HADHA.
24. 3-Oxohexanoyl-CoA <=> Butanoyl-CoA + Acetyl-CoA. Acetyl-CoA + Butanoyl-CoA <=> CoA + 3-Oxohexanoyl-CoA (R01177, EC 2.3.1.16, 2.3.1.9). Catalysed by acetyl-CoA C-acetyltransferase: ACAT1 (137850474), ACAT2 (137854041); acetyl-CoA acyltransferase 2: ACAA2; acetyl-CoA acyltransferase: HADHB; acetyl-CoA acyltransferase 1: ACAA1.
25. Butanoyl-CoA => Crotonoyl-CoA. Butanoyl-CoA + FAD <=> FADH2 + Crotonoyl-CoA (R01175, EC 1.3.3.6, 1.3.8.1, 1.3.8.7). Catalysed by acyl-CoA oxidase: ACOX1, ACOX3; butyryl-CoA dehydrogenase: ACADS; acyl-CoA dehydrogenase: ACADM; short-chain 2-methylacyl-CoA dehydrogenase: ACADSB.
26. Crotonoyl-CoA <=> (S)-3-Hydroxybutanoyl-CoA. (S)-3-Hydroxybutanoyl-CoA <=> Crotonoyl-CoA + H2O (R03026, EC 4.2.1.17). Catalysed by enoyl-CoA hydratase: ECHS1; enoyl-CoA hydratase / 3-hydroxyacyl-CoA dehydrogenase / 3,2-trans-enoyl-CoA isomerase: EHHADH; enoyl-CoA hydratase / long-chain 3-hydroxyacyl-CoA dehydrogenase: HADHA.
27. (S)-3-Hydroxybutanoyl-CoA <=> Acetoacetyl-CoA. (S)-3-Hydroxybutanoyl-CoA + NAD+ <=> Acetoacetyl-CoA + NADH + H+ (R01975, EC 1.1.1.35). Catalysed by 3-hydroxyacyl-CoA dehydrogenase: HADH; enoyl-CoA hydratase / 3-hydroxyacyl-CoA dehydrogenase / 3,2-trans-enoyl-CoA isomerase: EHHADH.
28. Acetoacetyl-CoA <=> Acetyl-CoA. 2 Acetyl-CoA <=> CoA + Acetoacetyl-CoA (R00238, EC 2.3.1.16, 2.3.1.9). Catalysed by acetyl-CoA C-acetyltransferase: ACAT1, ACAT2; acetyl-CoA acyltransferase 2: ACAA2; acetyl-CoA acyltransferase: HADHB; acetyl-CoA acyltransferase 1: ACAA1.

Further reactions:
Hexadecanoic acid <=> Palmitoyl-CoA. ATP + Hexadecanoic acid + CoA <=> AMP + Palmitoyl-CoA + Diphosphate (R01280, EC 6.2.1.3). Catalysed by long-chain-fatty-acid---CoA ligase: ACSL1 (137856227), ACSL5 (137859483), ACSL3 (137861263), ACSL4 (137863727), ACSL6 (137864108); long-chain-fatty-acid---CoA ligase: ACSBG2 (137845056), ACSBG1 (137862934).
L-Palmitoylcarnitine => Palmitoyl-CoA. Palmitoyl-CoA + L-Carnitine <=> CoA + L-Palmitoylcarnitine (R01923, EC 2.3.1.21). Catalysed by carnitine O-palmitoyltransferase 1, liver isoform: CPT1A (137857702); carnitine O-palmitoyltransferase 2: CPT2 (137860199); carnitine O-palmitoyltransferase 1, muscle isoform: CPT1B (137850004).
Glutaryl-CoA => Crotonoyl-CoA. Glutaryl-CoA + FAD <=> FADH2 + Crotonoyl-CoA + CO2 (R02487, EC 1.3.8.6). Catalysed by glutaryl-CoA dehydrogenase: GCDH (137849043).
cis,cis-3,6-Dodecadienoyl-CoA <=> trans,cis-Lauro-2,6-dienoyl-CoA (R04756, EC 5.3.3.8). Catalysed by enoyl-CoA hydratase / 3-hydroxyacyl-CoA dehydrogenase / 3,2-trans-enoyl-CoA isomerase: EHHADH.
Primary alcohol <=> Aldehyde. Primary alcohol + NAD+ <=> Aldehyde + NADH + H+ (R00623, EC 1.1.1.1). Catalysed by S-(hydroxymethyl)glutathione dehydrogenase / alcohol dehydrogenase: 137856419.
Aldehyde <=> Fatty acid. Aldehyde + NAD+ + H2O <=> Fatty acid + NADH + H+ (R00631, EC 1.2.1.3). Catalysed by aldehyde dehydrogenase family 9 member A1: ALDH9A1 (137859997); aldehyde dehydrogenase family 7 member A1: ALDH7A1 (137848007).
Fatty acid => omega-Hydroxy fatty acid. Fatty acid + Oxygen + [Reduced NADPH---hemoprotein reductase] <=> omega-Hydroxy fatty acid + [Oxidized NADPH---hemoprotein reductase] + H2O (R01348, EC 1.14.14.80). Catalysed by long-chain fatty acid omega-monooxygenase: CYP2U1 (137856487).

Modules complete in this genome:
beta-Oxidation, acyl-CoA synthesis (M00086)
beta-Oxidation (M00087)
